CDP-diacylglycerol biosynthesis in Mycolicibacterium vaccae ATCC 25954

Class: Phospholipid metabolism. Proteins placed by automatic annotation (unreviewed entries).

Sub-pathway: CDP-diacylglycerol from sn-glycerol 3-phosphate
Step 3 of 3: phosphatidate cytidylyltransferase (EC 2.7.7.41). Genes: MVAC_22540 (K0UG01)
  a 1,2-diacyl-sn-glycero-3-phosphate + CTP + H(+) = a CDP-1,2-diacyl-sn-glycerol + diphosphate [RHEA:16229]
